Organism: Acinetobacter pseudolwoffii. Proteins placed by automatic annotation (unreviewed entries).

Member: UDP-glucose 4-epimerase (EC 5.1.3.2). Genes: F906_02758 (N9M3E6)
  UDP-alpha-D-glucose = UDP-alpha-D-galactose [RHEA:22168]

Pathway: galactose metabolism (carbohydrate metabolism) in Acinetobacter pseudolwoffii.
